Fatty Acid Oxidation (Steareate) (SMP0376930)

Organism: Escherichia coli O26:H11 str. 11368
Category: Metabolite Pathway / Metabolic
Propagated by homology from SMP0001040

Description
Fatty acid oxidation is also known as beta-oxidation. Fatty acids are an important energy source because they are anhydrous and can be reduced. Fatty acids are good sources of energy as they yield more energy than carbohydrates. The fatty acid oxidation pathway degrades fatty acids into acetyl-CoA under anaerobic and aerobic conditions. Enzymes of this pathway can process short and long chain fatty acids. The first step in the pathway is the conversion of acyl-CoA to enoyl-CoA. The pathway continues in a cycle, each turn removing two carbon atoms from the input acyl-CoA to produce acetyl-CoA. Each turn also produces NADH.

Compounds and other labels in the diagram
(2E)-Octadecenoyl-CoA; 3-hydroxyoctadecanoyl-CoA; 3-Oxooctadecanoyl-CoA; Acetyl-CoA; Adenosine monophosphate; Adenosine triphosphate; an oxidized electron-transfer flavoprotein ; Coenzyme A; Fatty acid; Hydrogen Ion; NAD; NADH; Reduced electron-transfer flavoprotein; Stearic acid; Stearoyl-CoA; Water

Reactions among these elements
1. Stearoyl-CoA + Hydrogen Ion + an oxidized electron-transfer flavoprotein  => Reduced electron-transfer flavoprotein + (2E)-Octadecenoyl-CoA